One subsystem of 86105.3 (emmamglass/ProbioticsAndWomensHealth), a genome-scale metabolic model of Candidatus Jidaibacter acanthamoebae: 13 reactions and 5 genes.
The model file names no subsystems; reactions are grouped by the subsystem or pathway that their identifiers have in BiGG, VMH, KEGG or MetaCyc, so a group may be only a fragment of its pathway.
Identifiers like eaa:I862_07075 are KEGG genes, often of other species, which seem to stand in for this genome's matching genes.

1. Valine Transaminase, EC 2.6.1.42, 2.6.1.6
   L-Valine + 2-Oxoglutarate <-> L-Glutamate + 3-Methyl-2-oxobutanoate  (cytosol)
   Genes: eaa:I862_07075

2. Isoleucine Transaminase, EC 2.6.1.42
   L-Isoleucine + 2-Oxoglutarate <-> L-Glutamate + 3MOP  (cytosol)
   Genes: eaa:I862_07075

3. BRANCHED-CHAINAMINOTRANSFERLEU-RXN, EC 2.6.1.42, 2.6.1.6, 2.6.1.67
   L-Leucine + 2-Oxoglutarate <-> L-Glutamate + 4MOP  (cytosol)
   Genes: eaa:I862_07075

4. 3-methyl-2-oxobutanoate dehydrogenase, 4-Methyl-2-oxopentanoate transforming, EC 1.2.4.4
   TPP + 4MOP + H+ <-> 3-Methyl-1-hydroxybutyl-TPP + CO2  (cytosol)
   Genes: ara:Arad_3395

5. 3-methyl-2-oxobutanoate dehydrogenase, 3-Methyl-2-oxopentanoate transforming, EC 1.2.4.4
   3MOP + TPP + H+ <-> 2-Methyl-1-hydroxybutyl-TPP + CO2  (cytosol)
   Genes: ara:Arad_3395

6. 3-methyl-2-oxobutanoate dehydrogenase, EC 1.2.4.4
   TPP + H+ + 3-Methyl-2-oxobutanoate <-> CO2 + 2-Methyl-1-hydroxypropyl-TPP  (cytosol)
   Genes: ara:Arad_3395

7. 3-methyl-2-oxobutanoate dehydrogenase, 2-Methyl-1-hydroxypropyl-ThPP transforming, EC 1.2.4.4
   2-Methyl-1-hydroxypropyl-TPP + Lipoamide <-> TPP + S-(2-Methylpropionyl)-dihydrolipoamide  (cytosol)
   Genes: ara:Arad_3395

8. Propionyl-Coa Carboxylase, EC 6.4.1.3
   Propionyl-CoA + ATP + H2CO3 -> D-methylmalonyl-CoA + ADP + Phosphate + H+  (cytosol)
   Genes: eaa:I862_00410 or eaa:I862_00615

9. (S)-3-Hydroxyisobutyryl-CoA hydro-lyase, EC 4.2.1.17
   Methacrylyl-CoA + H2O <-> (S)-3-Hydroxyisobutyryl-CoA  (cytosol)
   Genes: dex:HWD60_13890

10. Unsaturated Acyl-Coa Hydratase, EC 4.2.1.17
   2-methyl-3-hydroxy-butyryl-CoA <-> Tiglyl-CoA + H2O  (cytosol)
   Genes: dex:HWD60_13890

11. (S)-3-Hydroxy-3-Methylglutaryl-Coa Hydro-Lyase (Trans-3-Methylglutaconyl-Coa-Forming), EC 4.2.1.18
   HMG-CoA <-> 3-Methylglutaconyl-CoA + H2O  (cytosol)

12. 3-Methylbutanoyl-CoA:(acceptor) 2,3-oxidoreductase, EC 1.3.8.4, 1.3.99.10, 1.3.99.3
   FAD + Isovaleryl-CoA <-> Dimethylacryloyl-CoA + FADH2  (cytosol)

13. Enoyl-Coa Hydratase, 3-Hydroxyisovaleryl-Coa Forming, EC 4.2.1.17
   Dimethylacryloyl-CoA + H2O <-> 3-Hydroxyisovaleryl-CoA  (cytosol)
   Genes: dex:HWD60_13890

Genes: ara:Arad_3395, eaa:I862_07075, eaa:I862_00410, eaa:I862_00615, dex:HWD60_13890

Subsystem: Valine, leucine and isoleucine degradation